TCA cycle in Silvimonas soli 17-6

Genome GCF_030035605.1 (Betaproteobacteria); 14 of 16 orthologous groups present.

- GltA, Citrate synthase (COG0372; EC 2.3.3.16): N7220_RS02110 (WP_283149824.1, 426 aa), N7220_RS08355 (WP_283150992.1, 384 aa), N7220_RS11825 (WP_283147722.1, 385 aa), N7220_RS11830 (WP_283147723.1, 362 aa)
  oxaloacetate + acetyl-CoA + H2O = citrate + CoA + H(+)
- AcnA, Aconitase A (COG1048; EC 4.2.1.3): N7220_RS00335 (WP_283149481.1, 994 aa), N7220_RS08350 (WP_283150991.1, 870 aa)
  citrate = D-threo-isocitrate
- AcnB, Aconitase B (COG1049; EC 4.2.1.3): N7220_RS00305 (WP_283149475.1, 861 aa)
  citrate = D-threo-isocitrate
- Icd, Isocitrate dehydrogenase (COG0538; EC 1.1.1.42): N7220_RS05955 (WP_283150543.1, 407 aa)
  D-threo-isocitrate + NADP(+) = 2-oxoglutarate + CO2 + NADPH
- LeuB, Isocitrate dehydrogenase (COG0473; EC 1.1.1.42): N7220_RS01965 (WP_283151390.1, 356 aa)
  D-threo-isocitrate + NADP(+) = 2-oxoglutarate + CO2 + NADPH
- SucA, 2-oxoglutarate dehydrogenase complex, dehydrogenase (E1) component (COG0567; EC 1.2.4.2): N7220_RS02105 (WP_283149823.1, 941 aa)
  N(6)-[(R)-lipoyl]-L-lysyl-[protein] + 2-oxoglutarate + H(+) = N(6)-[(R)-S(8)-succinyldihydrolipoyl]-L-lysyl-[protein] + CO2
- SucD, Succinyl-CoA synthetase, alpha subunit (COG0074; EC 6.2.1.5): N7220_RS02085 (WP_283149819.1, 295 aa)
  succinate + ATP + CoA = succinyl-CoA + ADP + phosphate
- SucC, Succinyl-CoA synthetase, beta subunit (COG0045; EC 6.2.1.5): N7220_RS02090 (WP_283149820.1, 389 aa)
  succinate + ATP + CoA = succinyl-CoA + ADP + phosphate
- SdhA, Succinate dehydrogenase, flavoprotein subunit (COG1053; EC 1.3.5.1): N7220_RS02125 (WP_283149827.1, 588 aa)
  a quinone + succinate = fumarate + a quinol
- SdhB/FrdB, Succinate dehydrogenase, Fe-S protein subunit (COG0479; EC 1.3.5.1): N7220_RS02120 (WP_283149826.1, 233 aa)
  a quinone + succinate = fumarate + a quinol
- TtdA, Fumarate hydratase class I, N-terminal domain (COG1951; EC 4.2.1.2): N7220_RS18265 (WP_283148960.1, 506 aa)
  (S)-malate = fumarate + H2O
- FumA, Fumarate hydratase class I, C-terminal domain (COG1838; EC 4.2.1.2): N7220_RS18265 (WP_283148960.1, 506 aa)
  (S)-malate = fumarate + H2O
- FumC, Fumarase hydratase, class II (COG0114; EC 4.2.1.2): N7220_RS16540 (WP_283148621.1, 465 aa)
  (S)-malate = fumarate + H2O
- Mdh, Malate dehydrogenase (COG0039; EC 1.1.1.37): N7220_RS02145 (WP_283149831.1, 326 aa)
  (S)-malate + NAD(+) = oxaloacetate + NADH + H(+)
Not found in this genome: IcdM (COG2838), AllD (COG2055)
